Pathway: Degradation of flavonoids - Enterococcus gilvus
KEGG pathway egv00946
Organism: Enterococcus gilvus (Prokaryotes > Bacteria > Bacilli > Enterococcus)
Projected from a reference pathway through KEGG orthologs, so not all of it need apply to this organism.
Class: Metabolism > Biosynthesis of other secondary metabolites

## Reactions
- Daidzin => Daidzein. Daidzin + H2O <=> Daidzein + beta-D-Glucose (R13051, EC 3.2.1.21). Catalysed by beta-glucosidase: EGCR1_00620; beta-glucosidase: EGCR1_00720.
- Genistin => Genistein. Genistin + H2O <=> Genistein + beta-D-Glucose (R13052, EC 3.2.1.21). Catalysed by beta-glucosidase: EGCR1_00620; beta-glucosidase: EGCR1_00720.
- Isoquercitrin => Quercetin. Isoquercitrin + H2O <=> Quercetin + beta-D-Glucose (R13065, EC 3.2.1.21). Catalysed by beta-glucosidase: EGCR1_00620; beta-glucosidase: EGCR1_00720.
- Naringenin 7-O-beta-D-glucoside => Naringenin. Naringenin 7-O-beta-D-glucoside + H2O <=> Naringenin + beta-D-Glucose (R13081, EC 3.2.1.21). Catalysed by beta-glucosidase: EGCR1_00620; beta-glucosidase: EGCR1_00720.
